ammonium transport

Organism: Theobroma cacao
Source: CocoaCyc enzyme list, placed on PMN pathways by enzyme name (computationally predicted pathway/genome database)

Identifier: PWY-5986
Pathway class: Nitrogen Compound Metabolism; Transport
Evidence in the reference record: experimental
References: PMID 17026539

Summary (from the reference record of this pathway):
Ammonium transport is necessary to transport ammonium from the soil into the root plasma. They play a role in making available ammonium for several metabolic processes, like the conversion of glycine to serine in the photorespiratory nitrogen cycle, deamination of pheylalanine, and degradation of amino acids. The protonated form of ammonium is the one that is available from the soil. It is common in the cytosol, mitochondria, vacoules and in the phloem and xylem of plants. Physiological studies have shown that there are two types of ammonium transporters, HAT and LAT i.e high and low affinity transporters in plants [PMID 1261225]. The expression of these transporters in shoots and roots indicate that they could be involved in intracellular transport within the plant in addition to transporting ammonium from the soil across the root plasma membrane [PMID 14701935]. These are transmembrane proteins belonging to ammonium transporter/methylamine permease/rhesus (AMT/MEP/Rh) protein family, present in all organisms [PMID 17026539].

Reaction steps:
1. ammonium [out] => ammonium [in]
   enzyme: ammonium transporter, encoded by Thecc.07G181000, Thecc.01G010600, Thecc.01G233900, Thecc.01G270000, Thecc.05G284700, Thecc.04G268800

Genes (6): Thecc.07G181000, Thecc.01G010600, Thecc.01G233900, Thecc.01G270000, Thecc.05G284700, Thecc.04G268800
